Exchange/demand reaction in Flavobacterium frigidarium
Subsystem of Flavobacterium_frigidarium_S25_bc21_testmultiplegenomes (TheMEMOLab/SalmonMicrobialGenomeAtlas_SMGA), a genome-scale metabolic model of Flavobacterium frigidarium. It holds 69 reactions and 103 genes.

1. Demand for ATP, Cytosolic (DM_atp_c_)
   ATP + H2O => ADP + H+ + phosphate  (cytosol)

2. DNA replication (dreplication)
   => DNA replication  (cytosol)
   Genes: Flavobacterium_frigidarium_S25_bc21__testmultiplegenomes.RAST.CDS.3265 or ((Flavobacterium_frigidarium_S25_bc21__testmultiplegenomes.RAST.CDS.3359 or Flavobacterium_frigidarium_S25_bc21__testmultiplegenomes.RAST.CDS.1929) and Flavobacterium_frigidarium_S25_bc21__testmultiplegenomes.RAST.CDS.1437 and Flavobacterium_frigidarium_S25_bc21__testmultiplegenomes.RAST.CDS.509 and Flavobacterium_frigidarium_S25_bc21__testmultiplegenomes.RAST.CDS.2439 and (Flavobacterium_frigidarium_S25_bc21__testmultiplegenomes.RAST.CDS.3243 or Flavobacterium_frigidarium_S25_bc21__testmultiplegenomes.RAST.CDS.3245) and (Flavobacterium_frigidarium_S25_bc21__testmultiplegenomes.RAST.CDS.145 or Flavobacterium_frigidarium_S25_bc21__testmultiplegenomes.RAST.CDS.2065 or Flavobacterium_frigidarium_S25_bc21__testmultiplegenomes.RAST.CDS.427 or Flavobacterium_frigidarium_S25_bc21__testmultiplegenomes.RAST.CDS.1574) and Flavobacterium_frigidarium_S25_bc21__testmultiplegenomes.RAST.CDS.2502 and Flavobacterium_frigidarium_S25_bc21__testmultiplegenomes.RAST.CDS.1425 and Flavobacterium_frigidarium_S25_bc21__testmultiplegenomes.RAST.CDS.1643 and Flavobacterium_frigidarium_S25_bc21__testmultiplegenomes.RAST.CDS.2860 and Flavobacterium_frigidarium_S25_bc21__testmultiplegenomes.RAST.CDS.3330 and Flavobacterium_frigidarium_S25_bc21__testmultiplegenomes.RAST.CDS.2322) or (Flavobacterium_frigidarium_S25_bc21__testmultiplegenomes.RAST.CDS.3006 or Flavobacterium_frigidarium_S25_bc21__testmultiplegenomes.RAST.CDS.2278 or Flavobacterium_frigidarium_S25_bc21__testmultiplegenomes.RAST.CDS.3411)

3. Protein biosynthesis (pbiosynthesis)
   => Protein biosynthesis  (cytosol)
   Genes: (Flavobacterium_frigidarium_S25_bc21__testmultiplegenomes.RAST.CDS.1129 and Flavobacterium_frigidarium_S25_bc21__testmultiplegenomes.RAST.CDS.996 and Flavobacterium_frigidarium_S25_bc21__testmultiplegenomes.RAST.CDS.2348 and Flavobacterium_frigidarium_S25_bc21__testmultiplegenomes.RAST.CDS.1114 and Flavobacterium_frigidarium_S25_bc21__testmultiplegenomes.RAST.CDS.2534 and Flavobacterium_frigidarium_S25_bc21__testmultiplegenomes.RAST.CDS.2449 and Flavobacterium_frigidarium_S25_bc21__testmultiplegenomes.RAST.CDS.2509 and Flavobacterium_frigidarium_S25_bc21__testmultiplegenomes.RAST.CDS.1107 and Flavobacterium_frigidarium_S25_bc21__testmultiplegenomes.RAST.CDS.2116 and Flavobacterium_frigidarium_S25_bc21__testmultiplegenomes.RAST.CDS.1120 and Flavobacterium_frigidarium_S25_bc21__testmultiplegenomes.RAST.CDS.1117 and Flavobacterium_frigidarium_S25_bc21__testmultiplegenomes.RAST.CDS.1102 and Flavobacterium_frigidarium_S25_bc21__testmultiplegenomes.RAST.CDS.835 and Flavobacterium_frigidarium_S25_bc21__testmultiplegenomes.RAST.CDS.1101 and Flavobacterium_frigidarium_S25_bc21__testmultiplegenomes.RAST.CDS.2117 and Flavobacterium_frigidarium_S25_bc21__testmultiplegenomes.RAST.CDS.840 and Flavobacterium_frigidarium_S25_bc21__testmultiplegenomes.RAST.CDS.1111 and Flavobacterium_frigidarium_S25_bc21__testmultiplegenomes.RAST.CDS.1106 and Flavobacterium_frigidarium_S25_bc21__testmultiplegenomes.RAST.CDS.2403 and Flavobacterium_frigidarium_S25_bc21__testmultiplegenomes.RAST.CDS.1993 and Flavobacterium_frigidarium_S25_bc21__testmultiplegenomes.RAST.CDS.1122 and Flavobacterium_frigidarium_S25_bc21__testmultiplegenomes.RAST.CDS.2864 and Flavobacterium_frigidarium_S25_bc21__testmultiplegenomes.RAST.CDS.2072 and Flavobacterium_frigidarium_S25_bc21__testmultiplegenomes.RAST.CDS.2005 and Flavobacterium_frigidarium_S25_bc21__testmultiplegenomes.RAST.CDS.1124 and Flavobacterium_frigidarium_S25_bc21__testmultiplegenomes.RAST.CDS.1813 and Flavobacterium_frigidarium_S25_bc21__testmultiplegenomes.RAST.CDS.1651 and Flavobacterium_frigidarium_S25_bc21__testmultiplegenomes.RAST.CDS.1977 and Flavobacterium_frigidarium_S25_bc21__testmultiplegenomes.RAST.CDS.1109 and Flavobacterium_frigidarium_S25_bc21__testmultiplegenomes.RAST.CDS.1123 and Flavobacterium_frigidarium_S25_bc21__testmultiplegenomes.RAST.CDS.2404 and Flavobacterium_frigidarium_S25_bc21__testmultiplegenomes.RAST.CDS.1012 and Flavobacterium_frigidarium_S25_bc21__testmultiplegenomes.RAST.CDS.2071 and Flavobacterium_frigidarium_S25_bc21__testmultiplegenomes.RAST.CDS.2395 and Flavobacterium_frigidarium_S25_bc21__testmultiplegenomes.RAST.CDS.1108 and Flavobacterium_frigidarium_S25_bc21__testmultiplegenomes.RAST.CDS.1128 and Flavobacterium_frigidarium_S25_bc21__testmultiplegenomes.RAST.CDS.922 and Flavobacterium_frigidarium_S25_bc21__testmultiplegenomes.RAST.CDS.1453 and Flavobacterium_frigidarium_S25_bc21__testmultiplegenomes.RAST.CDS.1103 and Flavobacterium_frigidarium_S25_bc21__testmultiplegenomes.RAST.CDS.1680 and Flavobacterium_frigidarium_S25_bc21__testmultiplegenomes.RAST.CDS.1505 and Flavobacterium_frigidarium_S25_bc21__testmultiplegenomes.RAST.CDS.942 and Flavobacterium_frigidarium_S25_bc21__testmultiplegenomes.RAST.CDS.2604 and Flavobacterium_frigidarium_S25_bc21__testmultiplegenomes.RAST.CDS.1100 and Flavobacterium_frigidarium_S25_bc21__testmultiplegenomes.RAST.CDS.1116 and Flavobacterium_frigidarium_S25_bc21__testmultiplegenomes.RAST.CDS.1115 and Flavobacterium_frigidarium_S25_bc21__testmultiplegenomes.RAST.CDS.2863 and Flavobacterium_frigidarium_S25_bc21__testmultiplegenomes.RAST.CDS.1110 and Flavobacterium_frigidarium_S25_bc21__testmultiplegenomes.RAST.CDS.1838 and Flavobacterium_frigidarium_S25_bc21__testmultiplegenomes.RAST.CDS.1560 and Flavobacterium_frigidarium_S25_bc21__testmultiplegenomes.RAST.CDS.1943 and (Flavobacterium_frigidarium_S25_bc21__testmultiplegenomes.RAST.CDS.1567 or Flavobacterium_frigidarium_S25_bc21__testmultiplegenomes.RAST.CDS.1568) and Flavobacterium_frigidarium_S25_bc21__testmultiplegenomes.RAST.CDS.1126 and Flavobacterium_frigidarium_S25_bc21__testmultiplegenomes.RAST.CDS.1121 and Flavobacterium_frigidarium_S25_bc21__testmultiplegenomes.RAST.CDS.1113 and Flavobacterium_frigidarium_S25_bc21__testmultiplegenomes.RAST.CDS.1112 and Flavobacterium_frigidarium_S25_bc21__testmultiplegenomes.RAST.CDS.2306 and Flavobacterium_frigidarium_S25_bc21__testmultiplegenomes.RAST.CDS.752 and Flavobacterium_frigidarium_S25_bc21__testmultiplegenomes.RAST.CDS.1118 and Flavobacterium_frigidarium_S25_bc21__testmultiplegenomes.RAST.CDS.1098 and Flavobacterium_frigidarium_S25_bc21__testmultiplegenomes.RAST.CDS.2118 and Flavobacterium_frigidarium_S25_bc21__testmultiplegenomes.RAST.CDS.1119 and Flavobacterium_frigidarium_S25_bc21__testmultiplegenomes.RAST.CDS.2862 and Flavobacterium_frigidarium_S25_bc21__testmultiplegenomes.RAST.CDS.2603 and Flavobacterium_frigidarium_S25_bc21__testmultiplegenomes.RAST.CDS.1125 and Flavobacterium_frigidarium_S25_bc21__testmultiplegenomes.RAST.CDS.2506 and Flavobacterium_frigidarium_S25_bc21__testmultiplegenomes.RAST.CDS.913 and Flavobacterium_frigidarium_S25_bc21__testmultiplegenomes.RAST.CDS.3227 and Flavobacterium_frigidarium_S25_bc21__testmultiplegenomes.RAST.CDS.2507) or Flavobacterium_frigidarium_S25_bc21__testmultiplegenomes.RAST.CDS.555 or Flavobacterium_frigidarium_S25_bc21__testmultiplegenomes.RAST.CDS.1525 or Flavobacterium_frigidarium_S25_bc21__testmultiplegenomes.RAST.CDS.2402 or Flavobacterium_frigidarium_S25_bc21__testmultiplegenomes.RAST.CDS.2405

4. RNA transcription (rtranscription)
   => RNA transcription  (cytosol)
   Genes: (Flavobacterium_frigidarium_S25_bc21__testmultiplegenomes.RAST.CDS.2407 or Flavobacterium_frigidarium_S25_bc21__testmultiplegenomes.RAST.CDS.2406) and Flavobacterium_frigidarium_S25_bc21__testmultiplegenomes.RAST.CDS.2127 and Flavobacterium_frigidarium_S25_bc21__testmultiplegenomes.RAST.CDS.1636 and Flavobacterium_frigidarium_S25_bc21__testmultiplegenomes.RAST.CDS.2304 and Flavobacterium_frigidarium_S25_bc21__testmultiplegenomes.RAST.CDS.706 and Flavobacterium_frigidarium_S25_bc21__testmultiplegenomes.RAST.CDS.1099 and Flavobacterium_frigidarium_S25_bc21__testmultiplegenomes.RAST.CDS.1864 and (Flavobacterium_frigidarium_S25_bc21__testmultiplegenomes.RAST.CDS.2407 or Flavobacterium_frigidarium_S25_bc21__testmultiplegenomes.RAST.CDS.2406)

Boundary reactions, cytosol, leaves the system: 5-deoxyribose; KDO(2)-lipid IV(A) with laurate.

Boundary reactions, extracellular space, both ways: 1,2-Diacyl-sn-glycerol (dioctadecanoyl, n-C18:0); 2-Hydroxyphenylacetate; Acetate; Acetaldehyde; Adenosylcobalamin; D-Alanyl-D-alanine; L-arginine; Arsenobetaine; L-aspartate; Biotin; benzoate; Benzamide; calcium(2+); Cob(I)alamin; Cadmium; L-cysteinylglycine; Choline; Chloride; Carbon dioxide; Co2+; Cu2+; laurate; Ethanol; Fe2+; Fe3+; glycolaldehyde; L-glutamate; glycine betaine; Glycerol; proton; Water; Hexadecanoate (n-C16:0); Hg2+; L-isoleucine; potassium; D-lactate; magnesium; Mn2+; Sodium; Nicotinate; Ammonium; NMN; Nitrite; Nitrate; O2; Lead; L-phenylalanine; Protoheme; hydrogenphosphate; Diphosphate; Pyridoxal; Riboflavin; Siroheme; sulfate; Spermidine; Succinate; Thiamin; L-tryptophan; L-valine; xanthosine; aldehydo-D-xylose; Zinc.

Boundary reactions, cytosol, both ways: Produced biomass.